Galactose metabolism in Marinobacter gudaonensis

Class: Carbohydrate metabolism. Proteins placed by automatic annotation (unreviewed entries).

Member: UDP-glucose 4-epimerase (EC 5.1.3.2). Genes: SAMN04488073_0601 (A0A1I6GEE4)
  UDP-alpha-D-glucose = UDP-alpha-D-galactose [RHEA:22168]
